One subsystem of AGORA2 Lactobacillus florum 2F, a genome-scale metabolic model of Lactobacillus florum 2F, version 2.01: 6 reactions and 5 genes.
Reactions are grouped by the subsystem they have in other AGORA2 strains.

1. 5-deoxyadenosine nuclosidase
   5-Deoxyadenosine + H2O => 5-deoxyribose + Adenine  (cytoplasm)

2. Arginine deiminase, EC 3.5.3.6
   L-arginine + H2O => L-citrulline + Ammonium  (cytoplasm)
   Genes: B807_RS03280

3. L-Erythro-4-Hydroxyglutamate:2-Oxoglutarate Aminotransferase, EC 2.6.1.1
   2-Oxoglutarate + erythro-4-hydroxy-L-glutamate(1-) => 4-hydroxy-2-oxoglutarate(2-) + L-glutamate  (cytoplasm)
   Genes: B807_RS05360 or B807_RS03075

4. methylthioadenosine nucleosidase, EC 3.2.2.16
   5-Methylthioadenosine + H2O => 5-Methylthio-D-ribose + Adenine  (cytoplasm)
   Genes: B807_RS04755 and B807_RS04755

5. L-ProlineNADP+ 5-oxidoreductase, EC 1.5.1.2
   NADP+ + L-proline <=> 1-Pyrroline-5-carboxylate + 2 H+ + NADPH  (cytoplasm)
   Genes: B807_RS01855

6. L-ProlineNAD+ 5-Oxidoreductase, EC 1.5.1.2, 1.5.99.8
   NAD+ + L-proline => 1-Pyrroline-5-carboxylate + 2 H+ + NADH  (cytoplasm)
   Genes: B807_RS01855

Subsystem: Arginine and proline metabolism